Organism: Elsinoe batatas. Proteins placed by automatic annotation (unreviewed entries).

Member: molybdopterin synthase sulfurtransferase (EC 2.8.1.11); molybdopterin-synthase adenylyltransferase (EC 2.7.7.80). Genes: uba4 (KVT40_009151, A0A8K0KYE4)
  [molybdopterin-synthase sulfur-carrier protein]-C-terminal Gly-Gly-AMP + S-sulfanyl-L-cysteinyl-[cysteine desulfurase] + AH2 = [molybdopterin-synthase sulfur-carrier protein]-C-terminal-Gly-aminoethanethioate + L-cysteinyl-[cysteine desulfurase] + A + AMP + 2 H(+) [RHEA:48612]
  [molybdopterin-synthase sulfur-carrier protein]-C-terminal Gly-Gly + ATP + H(+) = [molybdopterin-synthase sulfur-carrier protein]-C-terminal Gly-Gly-AMP + diphosphate [RHEA:43616]
Member: tRNA carboxymethyluridine synthase (EC 2.3.1.311). Genes: KVT40_003730 (A0A8K0PGT0)
  uridine(34) in tRNA + acetyl-CoA + S-adenosyl-L-methionine + H2O = 5-(carboxymethyl)uridine(34) in tRNA + 5'-deoxyadenosine + L-methionine + CoA + 2 H(+) [RHEA:61020]
Other members. Genes: KVT40_003769 (A0A8K0L102), KVT40_002989 (A0A8K0L602), KVT40_000484 (A0A8K0LA69), URM1 (KVT40_000288, A0A8K0LFC1), KVT40_006094 (A0A8K0PFV7), NCS6 (KVT40_004572, A0A8K0PIW3), KVT40_000851 (A0A8K0PJ13)

Pathway: 5-methoxycarbonylmethyl-2-thiouridine-tRNA biosynthesis (trna modification) in Elsinoe batatas.
